(S)-allantoin degradation in Penicillium brasilianum

Class: Nitrogen metabolism. Proteins placed by automatic annotation (unreviewed entries).

Sub-pathway: allantoate from (S)-allantoin
Step 1 of 1: allantoinase (EC 3.5.2.5). Genes: PMG11_02266 (A0A0F7TKS1)
  (S)-allantoin + H2O = allantoate + H(+) [RHEA:17029]
